One subsystem of Gut microbiome atlas model msp_0197, a genome-scale metabolic model of Megasphaera sp. BL7 & NM10 (metagenomic species pangenome msp_0197): 7 reactions.
The model file names no subsystems; reactions are grouped by the subsystem or pathway that their identifiers have in BiGG, VMH, KEGG or MetaCyc, so a group may be only a fragment of its pathway.

- H2O + Formylanthranilate <=> Formate + H+ + Anthranilate in the cytosol. N-Formylanthranilate amidohydrolase (EC 3.5.1.9), no gene assigned.
- H2O + N-Formylkynurenine <=> Formate + H+ + L-Kynurenine in the cytosol. N-Formyl-L-kynurenine amidohydrolase (EC 3.5.1.9), no gene assigned.
- H2O + 5-Hydroxy-N-formylkynurenine <=> Formate + H+ + 5-Hydroxykynurenine in the cytosol. Aryl-formylamine amidohydrolase (EC 3.5.1.9), no gene assigned.
- H2O + NAD + Indoleacetaldehyde => NADH + 2 H+ + Indoleacetate in the cytosol. Indole-3-acetaldehyde:NAD+ oxidoreductase (EC 1.2.1.3), no gene assigned.
- 2 H2O + 3-Indoleacetonitrile <=> NH3 + Indoleacetate in the cytosol. 3-Indoleacetonitrile aminohydrolase (EC 3.5.5.1), no gene assigned.
- H2O + Indole-3-acetamide => NH3 + Indoleacetate in the cytosol. Indole-3-acetamide amidohydrolase (EC 3.5.1.4), no gene assigned.
- H2O + NAD + 5-Hydroxyindoleacetaldehyde => NADH + 2 H+ + 5-Hydroxyindoleacetate in the cytosol. 5-Hydroxyindoleacetaldehyde:NAD+ oxidoreductase (EC 1.2.1.3), no gene assigned.

Subsystem: Tryptophan metabolism